Protein translocation > endoplasmic reticulum > GET post-translational insertion system > component GET1
Populus trichocarpa, MapMan bin assignment (PLAZA 5.0)

Identifier: 23.3.2.2
Parent bin: Protein translocation > endoplasmic reticulum > GET post-translational insertion system

Genes assigned to this bin (1):
- LOC7480461 (protein GET1)
